# Solute transport > primary active transport > V-type ATPase complex > peripheral V1 subcomplex > subunit A

Organism: Solanum lycopersicum
Source: MapMan bin assignment (MapMan store resource 539)

Genes assigned to this bin (2):
- LOC543862 (vacuolar H+-ATPase A2 subunit isoform)
- LOC543861 (vacuolar H+-ATPase A1 subunit isoform)

Identifier: 24.1.1.2.1
Parent bin: Solute transport > primary active transport > V-type ATPase complex > peripheral V1 subcomplex
